Organism: Trifolium pratense
Source: MapMan bin assignment (PLAZA 5.0)

Subgroup 1 (2):
TPR.G28133, TPR.G28132

Regulatory kinase (2):
TPR.G4570, TPR.G5518

MapMan bin: Carbohydrate metabolism > gluconeogenesis > pyruvate orthophosphate dikinase activity
Identifier: 3.10.2
Parent bin: Carbohydrate metabolism > gluconeogenesis
Child terms with annotated genes: Carbohydrate metabolism > gluconeogenesis > pyruvate orthophosphate dikinase activity > pyruvate orthophosphate dikinase (2); Carbohydrate metabolism > gluconeogenesis > pyruvate orthophosphate dikinase activity > regulatory pyruvate orthophosphate dikinase kinase (2)
